Chromatin organisation > DNA methylation > RNA-directed DNA methylation (RdDM) pathway > DNA methylation accessory complex (DDR)
Dioscorea dumetorum, MapMan bin assignment (PLAZA 5.0)

Identifier: 12.5.1.14
Parent bin: Chromatin organisation > DNA methylation > RNA-directed DNA methylation (RdDM) pathway
Child terms with annotated genes: Chromatin organisation > DNA methylation > RNA-directed DNA methylation (RdDM) pathway > DNA methylation accessory complex (DDR) > component DRD1 (2); Chromatin organisation > DNA methylation > RNA-directed DNA methylation (RdDM) pathway > DNA methylation accessory complex (DDR) > component DMS3 (1); Chromatin organisation > DNA methylation > RNA-directed DNA methylation (RdDM) pathway > DNA methylation accessory complex (DDR) > component RDM1 (1)

Chromatin organisation > DNA methylation > RNA-directed DNA methylation (RdDM) pathway > DNA methylation accessory complex (DDR) > component DRD1 (2):
DDU211G0003, DDU274G0144

Chromatin organisation > DNA methylation > RNA-directed DNA methylation (RdDM) pathway > DNA methylation accessory complex (DDR) > component DMS3 (1):
- DDU521G0281

Chromatin organisation > DNA methylation > RNA-directed DNA methylation (RdDM) pathway > DNA methylation accessory complex (DDR) > component RDM1 (1):
- DDU444G0098
